Organism: Asparagus officinalis
Source: MapMan bin assignment (PLAZA 5.0)

Genes assigned to this bin (2):
- evm.TU.AsparagusV1_04.1320.V1.1
- evm.TU.AsparagusV1_10.1536.V1.1

MapMan bin: Vesicle trafficking > endocytic trafficking > ESCRT-mediated sorting > ESCRT-III complex > component VPS24
Identifier: 22.4.1.3.4
Parent bin: Vesicle trafficking > endocytic trafficking > ESCRT-mediated sorting > ESCRT-III complex
